23S rRNA modification in Nitratiruptor SB155-2

Genome GCF_000010325.1 (Campylobacterota); 5 of 12 orthologous groups present.

- RlmH, 23S rRNA pseudoU1915 N3-methylase RlmH (COG1576; EC 2.1.1.177): NIS_RS06405 (WP_012082568.1, 153 aa)
  pseudouridine(1915) in 23S rRNA + S-adenosyl-L-methionine = N(3)-methylpseudouridine(1915) in 23S rRNA + S-adenosyl-L-homocysteine + H(+)
- RlmK, 23S rRNA G2069 N7-methylase RlmK or C1962 C5-methylase RlmI (COG1092; EC 2.1.1.264): NIS_RS06095 (WP_012082508.1, 387 aa)
  guanosine(2069) in 23S rRNA + S-adenosyl-L-methionine = N(2)-methylguanosine(2069) in 23S rRNA + S-adenosyl-L-homocysteine + H(+)
- RlmN, 23S rRNA A2503 and tRNA A37 adenine C2-methylase RlmN (COG0820; EC 2.1.1.192): NIS_RS00300 (WP_011979600.1, 355 aa)
  (1) adenosine(2503) in 23S rRNA + 2 reduced [2Fe-2S]-[ferredoxin] + 2 S-adenosyl-L-methionine = 2-methyladenosine(2503) in 23S rRNA + 5'-deoxyadenosine + L-methionine + 2 oxidized [2Fe-2S]-[ferredoxin] + S-adenosyl-L-homocysteine. (2) adenosine(37) in tRNA + 2 reduced [2Fe-2S]-[ferredoxin] + 2 S-adenosyl-L-methionine = 2-methyladenosine(37) in tRNA + 5'-deoxyadenosine + L-methionine + 2 oxidized [2Fe-2S]-[ferredoxin] + S-adenosyl-L-homocysteine
- RlhA, 23S rRNA C2501 and tRNA U34 5'-hydroxylation protein RlhA/YrrN/YrrO (COG0826): NIS_RS08085 (WP_041354064.1, 423 aa)
- RluA, 23S rRNA- or tRNA-specific pseudouridine synthase RluA (COG0564; EC 5.4.99.28;EC 5.4.99.29): NIS_RS00290 (WP_197524230.1, 266 aa), NIS_RS04125 (WP_012082127.1, 319 aa), NIS_RS08035 (WP_012082876.1, 242 aa)
  uridine(32) in tRNA = pseudouridine(32) in tRNA; uridine(746) in 23S rRNA = pseudouridine(746) in 23S rRNA
Not found in this genome: RlmE (COG0293), RlmF (COG3129), RlmJ (COG2961), RlmL (COG0116), RlmM (COG2933), MrnC (COG1939), YhaM (COG3481)
